Nuclear Envelope (NE) Reassembly

Organism: Mus musculus
Source: Reactome R-MMU-2995410; GO: mitotic nuclear membrane reassembly (GO:0007084)

Inferred computationally, by protein orthology, from the curated human pathway; names of forms and residue numbers follow that pathway's proteins.

References, PMID: 29119545, 23498932

Parent pathway: Mitotic Anaphase
Child pathways:
- Postmitotic nuclear pore complex (NPC) reformation
- Initiation of Nuclear Envelope (NE) Reformation
- Sealing of the nuclear envelope (NE) by ESCRT-III

Participating genes (sub-pathways included) (64): Ahctf1, Ankle2, Banf1, Cc2d1b, Ccnb1, Ccnb2, Cdk1, Chmp2a, Chmp2b, Chmp3, Chmp4b, Chmp4c, Chmp6, Chmp7, Emd, Ist1, Kpnb1, Lbr, Lmna, Lmnb1, Ndc1, Nup107, Nup133, Nup155, Nup160, Nup188, Nup205, Nup35, Nup37, Nup43, Nup85, Nup93, Nup98, Pom121, Ppp2ca, Ppp2r1a, Ppp2r2a, Ran, Rangap1, Rbm39, Rcc1, Sec13, Seh1l, Sirt2, Spast, Sumo1, Tuba1a, Tuba1b, Tuba1c, Tuba3a, Tuba4a, Tuba8, Tubal3, Tubb1, Tubb2a, Tubb2b, Tubb3, Tubb4a, Tubb4b, Tubb6, Ube2i, Vps4a, Vrk1, Vrk2